1-deoxy-D-xylulose 5-phosphate biosynthesis in Rhodobium orientis

Class: Metabolic intermediate biosynthesis. Proteins placed by automatic annotation (unreviewed entries).

Sub-pathway: 1-deoxy-D-xylulose 5-phosphate from D-glyceraldehyde 3-phosphate and pyruvate
Step 1 of 1: 1-deoxy-D-xylulose-5-phosphate synthase (EC 2.2.1.7). Genes: dxs (CH339_15385, A0A327JIB9), dxs (CH339_08835, A0A327JQ28)
  D-glyceraldehyde 3-phosphate + pyruvate + H(+) = 1-deoxy-D-xylulose 5-phosphate + CO2 [RHEA:12605]
